Organism: Anthoceros agrestis
Source: MapMan bin assignment (PLAZA 5.0)

Genes assigned to this bin (1):
- AagrBONN_evm.TU.Sc2ySwM_369.241

MapMan bin: Protein homeostasis > ubiquitin-proteasome system > ubiquitin-fold protein conjugation > HUB conjugation > ubiquitin-fold protein (HUB)
Identifier: 19.2.2.4.1
Parent bin: Protein homeostasis > ubiquitin-proteasome system > ubiquitin-fold protein conjugation > HUB conjugation
